Regulon: Carubv10025511m.g targets
Species: Capsella rubella
Database: PlantRegMap
Method: promoter scan with the factor's binding motif, no further support

Genes with the motif in their promoter (1201):
Carubv10011283m.g, Carubv10027417m.g, Carubv10018916m.g, Carubv10011180m.g, Carubv10026481m.g, Carubv10009015m.g, Carubv10007245m.g, Carubv10018928m.g, Carubv10018874m.g, Carubv10019191m.g, Carubv10005658m.g, Carubv10027415m.g, Carubv10015403m.g, Carubv10003699m.g, Carubv10009724m.g, Carubv10019567m.g, Carubv10007530m.g, Carubv10016315m.g, Carubv10028252m.g, Carubv10026215m.g, Carubv10000957m.g, Carubv10012475m.g, Carubv10005791m.g, Carubv10022554m.g, Carubv10013169m.g,
Carubv10003668m.g, Carubv10017085m.g, Carubv10018017m.g, Carubv10006433m.g, Carubv10015430m.g, Carubv10011546m.g, Carubv10012397m.g, Carubv10027813m.g, Carubv10026279m.g, Carubv10017457m.g, Carubv10022224m.g, Carubv10014551m.g, Carubv10022530m.g, Carubv10000713m.g, Carubv10012865m.g, Carubv10011333m.g, Carubv10019095m.g, Carubv10016169m.g, Carubv10019356m.g, Carubv10009323m.g, Carubv10018622m.g, Carubv10006967m.g, Carubv10028504m.g, Carubv10016984m.g, Carubv10016134m.g,
Carubv10009006m.g, Carubv10010507m.g, Carubv10007486m.g, Carubv10007033m.g, Carubv10004035m.g, Carubv10021355m.g, Carubv10003137m.g, Carubv10008885m.g, Carubv10020135m.g, Carubv10018315m.g, Carubv10003301m.g, Carubv10002598m.g, Carubv10014741m.g, Carubv10024100m.g, Carubv10006965m.g, Carubv10006520m.g, Carubv10001188m.g, Carubv10003152m.g, Carubv10005841m.g, Carubv10000556m.g, Carubv10007619m.g, Carubv10011733m.g, Carubv10025669m.g, Carubv10025969m.g, Carubv10004167m.g,
Carubv10002618m.g, Carubv10025090m.g, Carubv10026262m.g, Carubv10003683m.g, Carubv10006487m.g, Carubv10016430m.g, Carubv10001419m.g, Carubv10003537m.g, Carubv10011096m.g, Carubv10006832m.g, Carubv10023428m.g, Carubv10001002m.g, Carubv10016179m.g, Carubv10001432m.g, Carubv10028034m.g, Carubv10004480m.g, Carubv10020608m.g, Carubv10010175m.g, Carubv10024499m.g, Carubv10013383m.g, Carubv10009192m.g, Carubv10028699m.g, Carubv10025652m.g, Carubv10001255m.g, Carubv10003768m.g,
Carubv10027587m.g, Carubv10008398m.g, Carubv10019005m.g, Carubv10000116m.g, Carubv10015669m.g, Carubv10015737m.g, Carubv10005483m.g, Carubv10018573m.g, Carubv10014257m.g, Carubv10009900m.g, Carubv10004492m.g, Carubv10024222m.g, Carubv10004287m.g, Carubv10019079m.g, Carubv10003051m.g, Carubv10021608m.g, Carubv10022295m.g, Carubv10010706m.g, Carubv10011301m.g, Carubv10003217m.g, Carubv10016166m.g, Carubv10007039m.g, Carubv10024774m.g, Carubv10018031m.g, Carubv10004613m.g,
Carubv10022571m.g, Carubv10014675m.g, Carubv10010937m.g, Carubv10009346m.g, Carubv10019324m.g, Carubv10024924m.g, Carubv10006001m.g, Carubv10026220m.g, Carubv10012497m.g, Carubv10016819m.g, Carubv10002985m.g, Carubv10012119m.g, Carubv10027459m.g, Carubv10004399m.g, Carubv10001894m.g, Carubv10015645m.g, Carubv10018320m.g, Carubv10001403m.g, Carubv10020755m.g, Carubv10023218m.g, Carubv10003556m.g, Carubv10022247m.g, Carubv10027985m.g, Carubv10028667m.g, Carubv10014670m.g,
Carubv10019163m.g, Carubv10009522m.g, Carubv10011179m.g, Carubv10026962m.g, Carubv10023093m.g, Carubv10004937m.g, Carubv10020430m.g, Carubv10010997m.g, Carubv10011815m.g, Carubv10003150m.g, Carubv10007176m.g, Carubv10008623m.g, Carubv10020726m.g, Carubv10008942m.g, Carubv10018956m.g, Carubv10003650m.g, Carubv10023785m.g, Carubv10013258m.g, Carubv10025462m.g, Carubv10008329m.g, Carubv10017403m.g, Carubv10002499m.g, Carubv10017372m.g, Carubv10007561m.g, Carubv10007921m.g,
Carubv10019419m.g, Carubv10018296m.g, Carubv10021128m.g, Carubv10001155m.g, Carubv10019187m.g, Carubv10025393m.g, Carubv10012538m.g, Carubv10028462m.g, Carubv10019890m.g, Carubv10004023m.g, Carubv10007476m.g, Carubv10011206m.g, Carubv10007177m.g, Carubv10007173m.g, Carubv10019270m.g, Carubv10025065m.g, Carubv10024581m.g, Carubv10028547m.g, Carubv10018890m.g, Carubv10016517m.g, Carubv10027066m.g, Carubv10011397m.g, Carubv10027738m.g, Carubv10012715m.g, Carubv10015852m.g,
Carubv10013806m.g, Carubv10025265m.g, Carubv10028513m.g, Carubv10012750m.g, Carubv10007496m.g, Carubv10025703m.g, Carubv10001425m.g, Carubv10027798m.g, Carubv10021300m.g, Carubv10004491m.g, Carubv10020425m.g, Carubv10002709m.g, Carubv10020692m.g, Carubv10010677m.g, Carubv10007963m.g, Carubv10017364m.g, Carubv10005633m.g, Carubv10015991m.g, Carubv10009430m.g, Carubv10009675m.g, Carubv10011579m.g, Carubv10006147m.g, Carubv10024826m.g, Carubv10013521m.g, Carubv10011890m.g,
Carubv10014235m.g, Carubv10003289m.g, Carubv10020443m.g, Carubv10023462m.g, Carubv10017861m.g, Carubv10004577m.g, Carubv10003199m.g, Carubv10015834m.g, Carubv10020973m.g, Carubv10018658m.g, Carubv10023982m.g, Carubv10025701m.g, Carubv10001116m.g, Carubv10013823m.g, Carubv10027590m.g, Carubv10022537m.g, Carubv10020860m.g, Carubv10001657m.g, Carubv10001168m.g, Carubv10003279m.g, Carubv10015718m.g, Carubv10007603m.g, Carubv10008122m.g, Carubv10005212m.g, Carubv10002247m.g,
Carubv10011913m.g, Carubv10022443m.g, Carubv10010378m.g, Carubv10028622m.g, Carubv10000215m.g, Carubv10003193m.g, Carubv10012707m.g, Carubv10002551m.g, Carubv10026785m.g, Carubv10019861m.g, Carubv10026624m.g, Carubv10006304m.g, Carubv10026071m.g, Carubv10016009m.g, Carubv10009793m.g, Carubv10022210m.g, Carubv10014795m.g, Carubv10002775m.g, Carubv10017586m.g, Carubv10002414m.g, Carubv10020469m.g, Carubv10015691m.g, Carubv10024628m.g, Carubv10028253m.g, Carubv10028055m.g,
Carubv10027829m.g, Carubv10024726m.g, Carubv10009385m.g, Carubv10007244m.g, Carubv10006902m.g, Carubv10016771m.g, Carubv10007214m.g, Carubv10007857m.g, Carubv10025190m.g, Carubv10008255m.g, Carubv10008229m.g, Carubv10002126m.g, Carubv10025964m.g, Carubv10019573m.g, Carubv10023867m.g, Carubv10001893m.g, Carubv10012624m.g, Carubv10001126m.g, Carubv10011912m.g, Carubv10011920m.g, Carubv10007973m.g, Carubv10014561m.g, Carubv10002867m.g, Carubv10022155m.g, Carubv10017279m.g,
Carubv10023217m.g, Carubv10019819m.g, Carubv10018681m.g, Carubv10016687m.g, Carubv10003895m.g, Carubv10017903m.g, Carubv10016466m.g, Carubv10016357m.g, Carubv10022673m.g, Carubv10005103m.g, Carubv10012427m.g, Carubv10025196m.g, Carubv10004284m.g, Carubv10024606m.g, Carubv10004156m.g, Carubv10016939m.g, Carubv10006012m.g, Carubv10028280m.g, Carubv10003409m.g, Carubv10000715m.g, Carubv10002887m.g, Carubv10025227m.g, Carubv10005456m.g, Carubv10005805m.g, Carubv10002557m.g,
Carubv10002051m.g, Carubv10006862m.g, Carubv10013524m.g, Carubv10022959m.g, Carubv10015350m.g, Carubv10023129m.g, Carubv10021873m.g, Carubv10003614m.g, Carubv10014890m.g, Carubv10026590m.g, Carubv10000002m.g, Carubv10025926m.g, Carubv10012166m.g, Carubv10016304m.g, Carubv10024352m.g, Carubv10024678m.g, Carubv10004987m.g, Carubv10022156m.g, Carubv10018522m.g, Carubv10019970m.g, Carubv10005748m.g, Carubv10012014m.g, Carubv10012884m.g, Carubv10018008m.g, Carubv10025593m.g,
Carubv10023970m.g, Carubv10018820m.g, Carubv10015436m.g, Carubv10005515m.g, Carubv10022345m.g, Carubv10000122m.g, Carubv10022267m.g, Carubv10028392m.g, Carubv10005898m.g, Carubv10002645m.g, Carubv10007727m.g, Carubv10010844m.g, Carubv10017211m.g, Carubv10023837m.g, Carubv10007064m.g, Carubv10015120m.g, Carubv10007850m.g, Carubv10019968m.g, Carubv10028256m.g, Carubv10011955m.g, Carubv10025834m.g, Carubv10019465m.g, Carubv10012500m.g, Carubv10028314m.g, Carubv10000748m.g,
Carubv10015570m.g, Carubv10019286m.g, Carubv10026879m.g, Carubv10015688m.g, Carubv10000628m.g, Carubv10002403m.g, Carubv10013203m.g, Carubv10014732m.g, Carubv10011563m.g, Carubv10028373m.g, Carubv10027364m.g, Carubv10023565m.g, Carubv10021804m.g, Carubv10021365m.g, Carubv10018870m.g, Carubv10025411m.g, Carubv10010571m.g, Carubv10001749m.g, Carubv10019685m.g, Carubv10003493m.g, Carubv10018160m.g, Carubv10025957m.g, Carubv10010619m.g, Carubv10007048m.g, Carubv10012693m.g,
Carubv10027072m.g, Carubv10025400m.g, Carubv10021852m.g, Carubv10019093m.g, Carubv10027312m.g, Carubv10007351m.g, Carubv10004780m.g, Carubv10013471m.g, Carubv10023665m.g, Carubv10010662m.g, Carubv10017704m.g, Carubv10005714m.g, Carubv10002434m.g, Carubv10003384m.g, Carubv10025477m.g, Carubv10012726m.g, Carubv10028341m.g, Carubv10021169m.g, Carubv10006484m.g, Carubv10018390m.g, Carubv10010989m.g, Carubv10019235m.g, Carubv10028307m.g, Carubv10018477m.g, Carubv10025184m.g,
Carubv10022775m.g, Carubv10006506m.g, Carubv10026137m.g, Carubv10014647m.g, Carubv10020871m.g, Carubv10021190m.g, Carubv10007961m.g, Carubv10012455m.g, Carubv10023511m.g, Carubv10008321m.g, Carubv10025324m.g, Carubv10012420m.g, Carubv10025218m.g, Carubv10023969m.g, Carubv10004191m.g, Carubv10019368m.g, Carubv10015696m.g, Carubv10018237m.g, Carubv10017753m.g, Carubv10001676m.g, Carubv10024504m.g, Carubv10026919m.g, Carubv10003219m.g, Carubv10020110m.g, Carubv10012285m.g,
Carubv10027636m.g, Carubv10023390m.g, Carubv10021402m.g, Carubv10005703m.g, Carubv10014328m.g, Carubv10000791m.g, Carubv10010171m.g, Carubv10026965m.g, Carubv10024683m.g, Carubv10006921m.g, Carubv10026601m.g, Carubv10004786m.g, Carubv10019343m.g, Carubv10014145m.g, Carubv10017469m.g, Carubv10007635m.g, Carubv10024530m.g, Carubv10002486m.g, Carubv10014225m.g, Carubv10009327m.g, Carubv10024591m.g, Carubv10016707m.g, Carubv10027955m.g, Carubv10015604m.g, Carubv10003710m.g,
Carubv10002898m.g, Carubv10026572m.g, Carubv10007784m.g, Carubv10024644m.g, Carubv10026133m.g, Carubv10012355m.g, Carubv10022227m.g, Carubv10011797m.g, Carubv10004662m.g, Carubv10024413m.g, Carubv10020081m.g, Carubv10024464m.g, Carubv10001665m.g, Carubv10020374m.g, Carubv10007119m.g, Carubv10004898m.g, Carubv10012511m.g, Carubv10015396m.g, Carubv10025896m.g, Carubv10025061m.g, Carubv10001149m.g, Carubv10010970m.g, Carubv10023832m.g, Carubv10002518m.g, Carubv10007586m.g,
Carubv10010867m.g, Carubv10009313m.g, Carubv10018483m.g, Carubv10005674m.g, Carubv10019008m.g, Carubv10004381m.g, Carubv10021944m.g, Carubv10006302m.g, Carubv10014186m.g, Carubv10020709m.g, Carubv10022706m.g, Carubv10015833m.g, Carubv10004293m.g, Carubv10019136m.g, Carubv10010431m.g, Carubv10022933m.g, Carubv10001076m.g, Carubv10021194m.g, Carubv10018030m.g, Carubv10015735m.g, Carubv10003332m.g, Carubv10022680m.g, Carubv10015448m.g, Carubv10024746m.g, Carubv10028186m.g,
Carubv10001861m.g, Carubv10022533m.g, Carubv10022371m.g, Carubv10025873m.g, Carubv10024861m.g, Carubv10010626m.g, Carubv10028132m.g, Carubv10019215m.g, Carubv10004255m.g, Carubv10013333m.g, Carubv10016747m.g, Carubv10019248m.g, Carubv10003278m.g, Carubv10020569m.g, Carubv10015976m.g, Carubv10025626m.g, Carubv10015420m.g, Carubv10024704m.g, Carubv10017250m.g, Carubv10005672m.g, Carubv10028432m.g, Carubv10022243m.g, Carubv10000754m.g, Carubv10022819m.g, Carubv10005146m.g,
Carubv10005125m.g, Carubv10002390m.g, Carubv10019110m.g, Carubv10005945m.g, Carubv10010584m.g, Carubv10011041m.g, Carubv10013861m.g, Carubv10001175m.g, Carubv10021990m.g, Carubv10006371m.g, Carubv10028303m.g, Carubv10022482m.g, Carubv10027475m.g, Carubv10011694m.g, Carubv10005937m.g, Carubv10026991m.g, Carubv10010901m.g, Carubv10007241m.g, Carubv10011024m.g, Carubv10011995m.g, Carubv10014510m.g, Carubv10005744m.g, Carubv10008742m.g, Carubv10001547m.g, Carubv10006031m.g,
Carubv10001978m.g, Carubv10001077m.g, Carubv10027055m.g, Carubv10007139m.g, Carubv10028624m.g, Carubv10011826m.g, Carubv10011460m.g, Carubv10022037m.g, Carubv10009753m.g, Carubv10020810m.g, Carubv10006790m.g, Carubv10020713m.g, Carubv10003945m.g, Carubv10025309m.g, Carubv10027553m.g, Carubv10023380m.g, Carubv10000269m.g, Carubv10010408m.g, Carubv10004336m.g, Carubv10018551m.g, Carubv10001731m.g, Carubv10012595m.g, Carubv10002940m.g, Carubv10027360m.g, Carubv10016429m.g,
Carubv10011865m.g, Carubv10018407m.g, Carubv10025632m.g, Carubv10027509m.g, Carubv10013880m.g, Carubv10004509m.g, Carubv10022268m.g, Carubv10005200m.g, Carubv10011273m.g, Carubv10007782m.g, Carubv10008099m.g, Carubv10019354m.g, Carubv10012099m.g, Carubv10024531m.g, Carubv10021678m.g, Carubv10014688m.g, Carubv10021546m.g, Carubv10027533m.g, Carubv10005191m.g, Carubv10013451m.g, Carubv10019063m.g, Carubv10023655m.g, Carubv10004479m.g, Carubv10010941m.g, Carubv10016554m.g,
Carubv10025490m.g, Carubv10027997m.g, Carubv10013959m.g, Carubv10017219m.g, Carubv10011003m.g, Carubv10004458m.g, Carubv10021856m.g, Carubv10005961m.g, Carubv10025757m.g, Carubv10028298m.g, Carubv10024042m.g, Carubv10007907m.g, Carubv10002213m.g, Carubv10005242m.g, Carubv10022816m.g, Carubv10009742m.g, Carubv10024904m.g, Carubv10028384m.g, Carubv10009736m.g, Carubv10018806m.g, Carubv10012015m.g, Carubv10006959m.g, Carubv10027742m.g, Carubv10015819m.g, Carubv10022077m.g,
Carubv10007015m.g, Carubv10010944m.g, Carubv10017945m.g, Carubv10000934m.g, Carubv10012101m.g, Carubv10002072m.g, Carubv10007096m.g, Carubv10006816m.g, Carubv10012023m.g, Carubv10018751m.g, Carubv10016200m.g, Carubv10003433m.g, Carubv10014656m.g, Carubv10008236m.g, Carubv10009443m.g, Carubv10019705m.g, Carubv10004082m.g, Carubv10013666m.g, Carubv10006830m.g, Carubv10017008m.g, Carubv10025418m.g, Carubv10018875m.g, Carubv10004260m.g, Carubv10013215m.g, Carubv10002513m.g,
Carubv10005295m.g, Carubv10013805m.g, Carubv10011379m.g, Carubv10001335m.g, Carubv10010493m.g, Carubv10002214m.g, Carubv10008264m.g, Carubv10002980m.g, Carubv10007755m.g, Carubv10008007m.g, Carubv10022466m.g, Carubv10028236m.g, Carubv10019589m.g, Carubv10001476m.g, Carubv10022029m.g, Carubv10003963m.g, Carubv10005549m.g, Carubv10021680m.g, Carubv10006802m.g, Carubv10013264m.g, Carubv10002982m.g, Carubv10021683m.g, Carubv10027469m.g, Carubv10026543m.g, Carubv10019796m.g,
Carubv10005176m.g, Carubv10017717m.g, Carubv10026383m.g, Carubv10007871m.g, Carubv10015111m.g, Carubv10019169m.g, Carubv10008645m.g, Carubv10024702m.g, Carubv10010586m.g, Carubv10018255m.g, Carubv10016208m.g, Carubv10020707m.g, Carubv10006725m.g, Carubv10009429m.g, Carubv10012716m.g, Carubv10022302m.g, Carubv10003133m.g, Carubv10005808m.g, Carubv10015377m.g, Carubv10013865m.g, Carubv10003592m.g, Carubv10007592m.g, Carubv10010978m.g, Carubv10009157m.g, Carubv10012727m.g,
Carubv10008126m.g, Carubv10012779m.g, Carubv10018388m.g, Carubv10026635m.g, Carubv10009816m.g, Carubv10001313m.g, Carubv10023215m.g, Carubv10015595m.g, Carubv10019862m.g, Carubv10026034m.g, Carubv10025254m.g, Carubv10021386m.g, Carubv10009373m.g, Carubv10018686m.g, Carubv10009869m.g, Carubv10018883m.g, Carubv10004146m.g, Carubv10025596m.g, Carubv10004459m.g, Carubv10003830m.g, Carubv10022480m.g, Carubv10019452m.g, Carubv10014702m.g, Carubv10012217m.g, Carubv10008673m.g,
Carubv10008663m.g, Carubv10005968m.g, Carubv10018195m.g, Carubv10022326m.g, Carubv10018423m.g, Carubv10000468m.g, Carubv10003864m.g, Carubv10003704m.g, Carubv10000294m.g, Carubv10009822m.g, Carubv10025110m.g, Carubv10014635m.g, Carubv10003257m.g, Carubv10019405m.g, Carubv10003942m.g, Carubv10024445m.g, Carubv10021297m.g, Carubv10002543m.g, Carubv10007019m.g, Carubv10014378m.g, Carubv10009124m.g, Carubv10009067m.g, Carubv10003629m.g, Carubv10009851m.g, Carubv10021635m.g,
Carubv10008334m.g, Carubv10016288m.g, Carubv10015960m.g, Carubv10001705m.g, Carubv10014065m.g, Carubv10002260m.g, Carubv10003944m.g, Carubv10013675m.g, Carubv10022343m.g, Carubv10016086m.g, Carubv10000693m.g, Carubv10017769m.g, Carubv10025136m.g, Carubv10024067m.g, Carubv10016350m.g, Carubv10025255m.g, Carubv10006698m.g, Carubv10021209m.g, Carubv10020593m.g, Carubv10019360m.g, Carubv10015003m.g, Carubv10019372m.g, Carubv10003791m.g, Carubv10027145m.g, Carubv10012147m.g,
Carubv10001456m.g, Carubv10002563m.g, Carubv10000237m.g, Carubv10012360m.g, Carubv10006736m.g, Carubv10009047m.g, Carubv10010685m.g, Carubv10025113m.g, Carubv10022578m.g, Carubv10016463m.g, Carubv10028289m.g, Carubv10007705m.g, Carubv10018774m.g, Carubv10015770m.g, Carubv10010216m.g, Carubv10020009m.g, Carubv10019544m.g, Carubv10027629m.g, Carubv10001391m.g, Carubv10021270m.g, Carubv10028616m.g, Carubv10021438m.g, Carubv10004754m.g, Carubv10014756m.g, Carubv10028597m.g,
Carubv10007183m.g, Carubv10022993m.g, Carubv10017408m.g, Carubv10012457m.g, Carubv10006410m.g, Carubv10001508m.g, Carubv10012954m.g, Carubv10016344m.g, Carubv10019053m.g, Carubv10020375m.g, Carubv10007829m.g, Carubv10017463m.g, Carubv10012246m.g, Carubv10002564m.g, Carubv10004248m.g, Carubv10003520m.g, Carubv10026392m.g, Carubv10007408m.g, Carubv10022410m.g, Carubv10003000m.g, Carubv10024378m.g, Carubv10027856m.g, Carubv10020490m.g, Carubv10027385m.g, Carubv10027652m.g,
Carubv10027760m.g, Carubv10009018m.g, Carubv10008253m.g, Carubv10014609m.g, Carubv10023956m.g, Carubv10003566m.g, Carubv10012258m.g, Carubv10019472m.g, Carubv10017716m.g, Carubv10000869m.g, Carubv10007446m.g, Carubv10007876m.g, Carubv10015561m.g, Carubv10024721m.g, Carubv10018988m.g, Carubv10005812m.g, Carubv10002816m.g, Carubv10025920m.g, Carubv10018094m.g, Carubv10007362m.g, Carubv10008854m.g, Carubv10016148m.g, Carubv10021033m.g, Carubv10022666m.g, Carubv10002994m.g,
Carubv10002312m.g, Carubv10024178m.g, Carubv10027565m.g, Carubv10014912m.g, Carubv10001001m.g, Carubv10011847m.g, Carubv10015865m.g, Carubv10002203m.g, Carubv10006658m.g, Carubv10015676m.g, Carubv10000168m.g, Carubv10003392m.g, Carubv10005772m.g, Carubv10006827m.g, Carubv10015239m.g, Carubv10021824m.g, Carubv10008803m.g, Carubv10003542m.g, Carubv10015628m.g, Carubv10015039m.g, Carubv10000573m.g, Carubv10014682m.g, Carubv10010854m.g, Carubv10010413m.g, Carubv10007188m.g,
Carubv10011987m.g, Carubv10015547m.g, Carubv10018555m.g, Carubv10021798m.g, Carubv10021156m.g, Carubv10008682m.g, Carubv10000401m.g, Carubv10027047m.g, Carubv10026988m.g, Carubv10007098m.g, Carubv10016346m.g, Carubv10002521m.g, Carubv10007082m.g, Carubv10010042m.g, Carubv10003827m.g, Carubv10020155m.g, Carubv10025880m.g, Carubv10019979m.g, Carubv10021817m.g, Carubv10017755m.g, Carubv10006809m.g, Carubv10022242m.g, Carubv10024466m.g, Carubv10000893m.g, Carubv10014989m.g,
Carubv10005453m.g, Carubv10022457m.g, Carubv10006819m.g, Carubv10028391m.g, Carubv10016558m.g, Carubv10013867m.g, Carubv10014142m.g, Carubv10009507m.g, Carubv10026389m.g, Carubv10027310m.g, Carubv10009527m.g, Carubv10024211m.g, Carubv10026159m.g, Carubv10012122m.g, Carubv10012351m.g, Carubv10012789m.g, Carubv10023069m.g, Carubv10006448m.g, Carubv10027774m.g, Carubv10012731m.g, Carubv10012871m.g, Carubv10021735m.g, Carubv10005035m.g, Carubv10022088m.g, Carubv10002363m.g,
Carubv10012955m.g, Carubv10012692m.g, Carubv10018458m.g, Carubv10007372m.g, Carubv10003457m.g, Carubv10014974m.g, Carubv10003549m.g, Carubv10001492m.g, Carubv10002930m.g, Carubv10008730m.g, Carubv10007198m.g, Carubv10013272m.g, Carubv10024545m.g, Carubv10006566m.g, Carubv10022536m.g, Carubv10025981m.g, Carubv10016276m.g, Carubv10013114m.g, Carubv10011400m.g, Carubv10013687m.g, Carubv10021851m.g, Carubv10027821m.g, Carubv10020756m.g, Carubv10015187m.g, Carubv10019647m.g,
Carubv10022008m.g, Carubv10005799m.g, Carubv10013778m.g, Carubv10010355m.g, Carubv10024693m.g, Carubv10017752m.g, Carubv10005556m.g, Carubv10005188m.g, Carubv10007381m.g, Carubv10001245m.g, Carubv10007184m.g, Carubv10028310m.g, Carubv10015293m.g, Carubv10027136m.g, Carubv10006220m.g, Carubv10023780m.g, Carubv10018761m.g, Carubv10018317m.g, Carubv10015092m.g, Carubv10012383m.g, Carubv10015564m.g, Carubv10018904m.g, Carubv10006187m.g, Carubv10020185m.g, Carubv10020665m.g,
Carubv10002433m.g, Carubv10012708m.g, Carubv10005849m.g, Carubv10023135m.g, Carubv10004600m.g, Carubv10027492m.g, Carubv10025135m.g, Carubv10027599m.g, Carubv10016396m.g, Carubv10013977m.g, Carubv10016537m.g, Carubv10028594m.g, Carubv10005124m.g, Carubv10024206m.g, Carubv10003596m.g, Carubv10021208m.g, Carubv10004464m.g, Carubv10006622m.g, Carubv10022174m.g, Carubv10014490m.g, Carubv10013760m.g, Carubv10003696m.g, Carubv10011937m.g, Carubv10007334m.g, Carubv10018020m.g,
Carubv10012187m.g, Carubv10003675m.g, Carubv10012073m.g, Carubv10024752m.g, Carubv10018566m.g, Carubv10023414m.g, Carubv10022171m.g, Carubv10008939m.g, Carubv10011261m.g, Carubv10011100m.g, Carubv10003259m.g, Carubv10023974m.g, Carubv10004375m.g, Carubv10015334m.g, Carubv10009258m.g, Carubv10019130m.g, Carubv10016415m.g, Carubv10023342m.g, Carubv10013344m.g, Carubv10007980m.g, Carubv10004329m.g, Carubv10020132m.g, Carubv10028285m.g, Carubv10007450m.g, Carubv10021590m.g,
Carubv10013361m.g, Carubv10004025m.g, Carubv10016620m.g, Carubv10013704m.g, Carubv10008575m.g, Carubv10026661m.g, Carubv10021399m.g, Carubv10028441m.g, Carubv10019459m.g, Carubv10015346m.g, Carubv10027278m.g, Carubv10025398m.g, Carubv10005074m.g, Carubv10003628m.g, Carubv10023406m.g, Carubv10007872m.g, Carubv10001579m.g, Carubv10002441m.g, Carubv10007297m.g, Carubv10017332m.g, Carubv10009803m.g, Carubv10020408m.g, Carubv10002098m.g, Carubv10012284m.g, Carubv10011504m.g,
Carubv10022427m.g, Carubv10010489m.g, Carubv10018993m.g, Carubv10013840m.g, Carubv10023230m.g, Carubv10009591m.g, Carubv10009619m.g, Carubv10027031m.g, Carubv10013190m.g, Carubv10025302m.g, Carubv10001822m.g, Carubv10011629m.g, Carubv10003270m.g, Carubv10026613m.g, Carubv10028563m.g, Carubv10023005m.g, Carubv10005788m.g, Carubv10010406m.g, Carubv10000479m.g, Carubv10006961m.g, Carubv10018344m.g, Carubv10018892m.g, Carubv10025435m.g, Carubv10017715m.g, Carubv10011132m.g,
Carubv10009466m.g, Carubv10012159m.g, Carubv10022250m.g, Carubv10026297m.g, Carubv10024769m.g, Carubv10003102m.g, Carubv10022440m.g, Carubv10024509m.g, Carubv10006481m.g, Carubv10019902m.g, Carubv10003517m.g, Carubv10006700m.g, Carubv10028471m.g, Carubv10001131m.g, Carubv10001412m.g, Carubv10025499m.g, Carubv10023142m.g, Carubv10025467m.g, Carubv10026913m.g, Carubv10007601m.g, Carubv10019383m.g, Carubv10025100m.g, Carubv10014648m.g, Carubv10026928m.g, Carubv10001230m.g,
Carubv10008744m.g, Carubv10021307m.g, Carubv10002589m.g, Carubv10027978m.g, Carubv10018702m.g, Carubv10019696m.g, Carubv10007416m.g, Carubv10004327m.g, Carubv10014784m.g, Carubv10020477m.g, Carubv10002081m.g, Carubv10018526m.g, Carubv10012370m.g, Carubv10025979m.g, Carubv10008553m.g, Carubv10027386m.g, Carubv10003234m.g, Carubv10020683m.g, Carubv10011107m.g, Carubv10010383m.g, Carubv10006318m.g, Carubv10019597m.g, Carubv10008260m.g, Carubv10001931m.g, Carubv10022142m.g,
Carubv10014751m.g, Carubv10009890m.g, Carubv10007838m.g, Carubv10006721m.g, Carubv10006810m.g, Carubv10026936m.g, Carubv10019690m.g, Carubv10026312m.g, Carubv10000350m.g, Carubv10004246m.g, Carubv10013877m.g, Carubv10023713m.g, Carubv10002489m.g, Carubv10002453m.g, Carubv10028674m.g, Carubv10006396m.g, Carubv10007062m.g, Carubv10021950m.g, Carubv10010592m.g, Carubv10024798m.g, Carubv10017378m.g, Carubv10022194m.g, Carubv10009754m.g, Carubv10003725m.g, Carubv10027653m.g,
Carubv10011318m.g, Carubv10017549m.g, Carubv10007296m.g, Carubv10011519m.g, Carubv10025548m.g, Carubv10011737m.g, Carubv10011032m.g, Carubv10017976m.g, Carubv10025143m.g, Carubv10022334m.g, Carubv10017448m.g, Carubv10019081m.g, Carubv10026169m.g, Carubv10027374m.g, Carubv10003519m.g, Carubv10022682m.g, Carubv10007239m.g, Carubv10020877m.g, Carubv10022273m.g, Carubv10003437m.g, Carubv10006615m.g, Carubv10017226m.g, Carubv10016859m.g, Carubv10021367m.g, Carubv10001794m.g,
Carubv10002429m.g
